A KEGG organism pathway
Organism: Cardiobacterium hominis (Prokaryotes > Bacteria > other Gammaproteobacteria > Cardiobacterium)
Projected from a reference pathway through KEGG orthologs, so not all of it need apply to this organism.
Only part of this genome's gene assignments is listed here.

## Reactions
L-Tyrosine <=> 3-(4-Hydroxyphenyl)pyruvate. L-Tyrosine + 2-Oxoglutarate <=> 3-(4-Hydroxyphenyl)pyruvate + L-Glutamate (R00734, EC 2.6.1.1). Catalysed by aspartate aminotransferase: aspC (NCTC10426_01479).
L-Tyrosine <=> Phenol. L-Tyrosine + H2O <=> Phenol + Pyruvate + Ammonia (R00728, EC 4.1.99.2). Catalysed by tyrosine phenol-lyase: tpl (NCTC10426_00445).
3,4-Dihydroxyphenylethyleneglycol <=> 3,4-Dihydroxymandelaldehyde. 3,4-Dihydroxyphenylethyleneglycol + NAD+ <=> 3,4-Dihydroxymandelaldehyde + NADH + H+ (R04880, EC 1.1.1.1). Catalysed by acetaldehyde dehydrogenase / alcohol dehydrogenase: adhE (NCTC10426_01232).

The pathway described above: Tyrosine metabolism - Cardiobacterium hominis
KEGG pathway chj00350
Class: Metabolism > Amino acid metabolism
